L-lysine biosynthesis via DAP pathway in Amniculicola lignicola CBS 123094

Class: Amino-acid biosynthesis. Proteins placed by automatic annotation (unreviewed entries).

Sub-pathway: (S)-tetrahydrodipicolinate from L-aspartate
Step 2 of 4: aspartate-semialdehyde dehydrogenase (EC 1.2.1.11). Genes: P154DRAFT_548292 (A0A6A5W9H7)
  L-aspartate 4-semialdehyde + phosphate + NADP(+) = 4-phospho-L-aspartate + NADPH + H(+) [RHEA:24284]
